Pathway: Fructose and mannose metabolism - Flavobacterium pectinovorum
KEGG pathway fpec00051
Organism: Flavobacterium pectinovorum (Prokaryotes > Bacteria > Bacteroidota > Flavobacterium)
Genes are placed on KEGG's reference pathway by orthology. The organism may not use every step.
Class: Metabolism > Carbohydrate metabolism

## GDP-Man biosynthesis, Fru-6P => GDP-Man (module M01000, complete in this genome)
(1) D-Fructose 6-phosphate <=> D-Mannose 6-phosphate. D-Mannose 6-phosphate <=> D-Fructose 6-phosphate (R00772, EC 5.3.1.8). Catalysed by mannose-6-phosphate isomerase: Q1W71_13255.
(2) D-Mannose 6-phosphate <=> D-Mannose 1-phosphate (R01818, EC 5.4.2.8). Catalysed by phosphomannomutase: glmM (Q1W71_08470).
(3) D-Mannose 1-phosphate => GDP-mannose. GTP + D-Mannose 1-phosphate <=> Diphosphate + GDP-mannose (R00885, EC 2.7.7.13). Catalysed by mannose-1-phosphate guanylyltransferase: Q1W71_13660.

## GDP-L-Fuc biosynthesis, GDP-Man => GDP-L-Fuc (module M01016, complete in this genome)
(1) GDP-mannose => GDP-4-dehydro-6-deoxy-D-mannose. GDP-mannose <=> GDP-4-dehydro-6-deoxy-D-mannose + H2O (R00888, EC 4.2.1.47). Catalysed by GDPmannose 4,6-dehydratase: gmd (Q1W71_11140), gmd (Q1W71_13570), Q1W71_13610.
(2) GDP-4-dehydro-6-deoxy-D-mannose => GDP-L-fucose. GDP-L-fucose + NADP+ <=> GDP-4-dehydro-6-deoxy-D-mannose + NADPH + H+ (R05692, EC 1.1.1.271). Catalysed by GDP-L-fucose synthase: Q1W71_11145, Q1W71_13565.

## Further reactions
  D-Fructose => D-Fructose 6-phosphate. ATP + D-Fructose <=> ADP + D-Fructose 6-phosphate (R00760, EC 2.7.1.4). Catalysed by fructokinase: Q1W71_06555, Q1W71_08005.
  D-Fructose 6-phosphate => D-Fructose 1,6-bisphosphate. ATP + D-Fructose 6-phosphate <=> ADP + D-Fructose 1,6-bisphosphate (R00756, EC 2.7.1.11). Catalysed by 6-phosphofructokinase 1: pfkA (Q1W71_08950); 6-phosphofructokinase 2: Q1W71_16300.
  D-Fructose 1,6-bisphosphate => D-Fructose 6-phosphate. D-Fructose 1,6-bisphosphate + H2O <=> D-Fructose 6-phosphate + Orthophosphate (R00762, EC 3.1.3.11). Catalysed by fructose-1,6-bisphosphatase I: fbp (Q1W71_15005).
  D-Fructose 1,6-bisphosphate <=> D-Glyceraldehyde 3-phosphate. D-Fructose 1,6-bisphosphate <=> Glycerone phosphate + D-Glyceraldehyde 3-phosphate (R01068, EC 4.1.2.13). Catalysed by fructose-bisphosphate aldolase, class I: Q1W71_17015; fructose-bisphosphate aldolase, class II: fbaA (Q1W71_19565).
  D-Glyceraldehyde 3-phosphate <=> Glycerone phosphate (R01015, EC 5.3.1.1). Catalysed by triosephosphate isomerase (TIM): tpiA (Q1W71_01480).
  D-Fructose 1-phosphate <=> Glycerone phosphate + D-Glyceraldehyde (R02568, EC 4.1.2.13). Catalysed by fructose-bisphosphate aldolase, class I: Q1W71_17015; fructose-bisphosphate aldolase, class II: fbaA.
  1,4-beta-D-Mannan => D-Mannose. 1,4-beta-D-Mannan + (n-1) H2O <=> n D-Mannose (R01332, EC 3.2.1.78). Catalysed by mannan endo-1,4-beta-mannosidase: Q1W71_10860, Q1W71_10880; mannan endo-1,4-beta-mannosidase: Q1W71_10885.
  Fructan => D-Fructose. Fructan(n+1) + H2O <=> D-Fructose + Fructan(n) (R00879, EC 3.2.1.80). Catalysed by fructan beta-fructosidase: Q1W71_08030.
  L-Rhamnose <=> L-Rhamnulose (R02437, EC 5.3.1.14). Catalysed by L-rhamnose isomerase / sugar isomerase: Q1W71_06580.
  alpha-D-Glucose <=> D-Fructose (R00878, EC 5.3.1.5). Catalysed by xylose isomerase: xylA (Q1W71_03255), xylA (Q1W71_08230), xylA (Q1W71_16260).
  D-Allose 6-phosphate <=> D-Allulose 6-phosphate (R09030, EC 5.3.1.6). Catalysed by ribose 5-phosphate isomerase B: rpiB (Q1W71_17325).
  L-Fucono-1,5-lactone => L-Fuconate. L-Fucono-1,5-lactone + H2O <=> L-Fuconate (R10689, EC 3.1.1.120). Catalysed by L-fucono-1,5-lactonase: Q1W71_14625.
  beta-L-Fucopyranose => L-Fucono-1,5-lactone. beta-L-Fucopyranose + NADP+ <=> L-Fucono-1,5-lactone + NADPH + H+ (R13105, EC 1.1.1.435). Catalysed by L-fucose dehydrogenase: Q1W71_14630.

## Modules complete in this genome
  GDP-L-Fuc biosynthesis, GDP-Man => GDP-L-Fuc (M01016)
  GDP-Man biosynthesis, Fru-6P => GDP-Man (M01000)
